L-methionine biosynthesis via salvage pathway in Frieseomelitta varia

Class: Amino-acid biosynthesis. Proteins placed by automatic annotation (unreviewed entries).

Sub-pathway: S-methyl-5-thio-alpha-D-ribose 1-phosphate from S-methyl-5'-thioadenosine (phosphorylase route)
Step 1 of 1: S-methyl-5'-thioadenosine phosphorylase (EC 2.4.2.28). Genes: E2986_01012 (A0A833RNE1)
  S-methyl-5'-thioadenosine + phosphate = 5-(methylsulfanyl)-alpha-D-ribose 1-phosphate + adenine [RHEA:11852]

Sub-pathway: L-methionine from S-methyl-5-thio-alpha-D-ribose 1-phosphate
Step 1 of 6: S-methyl-5-thioribose-1-phosphate isomerase (EC 5.3.1.23). Genes: E2986_02284 (A0A833S851)
  5-(methylsulfanyl)-alpha-D-ribose 1-phosphate = 5-(methylsulfanyl)-D-ribulose 1-phosphate [RHEA:19989]
Step 2 of 6: methylthioribulose 1-phosphate dehydratase (EC 4.2.1.109). Genes: E2986_02291 (A0A833RTN0)
  5-(methylsulfanyl)-D-ribulose 1-phosphate = 5-methylsulfanyl-2,3-dioxopentyl phosphate + H2O [RHEA:15549]
Step 3 of 6: acireductone synthase (EC 3.1.3.77). Genes: E2986_13913 (A0A833W9W5)
  5-methylsulfanyl-2,3-dioxopentyl phosphate + H2O = 1,2-dihydroxy-5-(methylsulfanyl)pent-1-en-3-one + phosphate [RHEA:21700]
Step 5 of 6: acireductone dioxygenase (Fe(2+)-requiring) (EC 1.13.11.54); acireductone dioxygenase (Ni(2+)-requiring) (EC 1.13.11.53). Genes: E2986_00015 (A0A833W9W9)
  1,2-dihydroxy-5-(methylsulfanyl)pent-1-en-3-one + O2 = 4-methylsulfanyl-2-oxobutanoate + formate + 2 H(+) [RHEA:24504]
  1,2-dihydroxy-5-(methylsulfanyl)pent-1-en-3-one + O2 = 3-(methylsulfanyl)propanoate + CO + formate + 2 H(+) [RHEA:14161]
